# Protein homeostasis > ubiquitin-proteasome system > membrane-associated protein degradation > ER-associated protein degradation (ERAD) > HRD1 E3 ubiquitin ligase complex > E2 ubiquitin-conjugating component Ubc7/13/14

Organism: Musa acuminata
Source: MapMan bin assignment (PLAZA 5.0)

Genes assigned to this bin (4):
Ma06_g36170, Ma05_g08030, Ma11_g22310, Ma05_g08070

Identifier: 19.2.4.2.1.2
Parent bin: Protein homeostasis > ubiquitin-proteasome system > membrane-associated protein degradation > ER-associated protein degradation (ERAD) > HRD1 E3 ubiquitin ligase complex
